Chromatin organisation > post-translational histone modification > histone lysine methylation > JmjC group histone demethylase activities > histone demethylase (PKDM11)
Chenopodium quinoa, MapMan bin assignment (PLAZA 5.0)

Identifier: 12.3.3.8.7
Parent bin: Chromatin organisation > post-translational histone modification > histone lysine methylation > JmjC group histone demethylase activities

Genes assigned to this bin (2):
- LOC110700360 (jmjC domain-containing protein 4-like)
- LOC110727603 (jmjC domain-containing protein 4-like)
